Spermidine biosynthesis in Desulfitobacterium chlororespirans DSM 11544

Class: Amine and polyamine biosynthesis. Proteins placed by automatic annotation (unreviewed entries).

Sub-pathway: spermidine from putrescine
Step 1 of 1: spermidine synthase (EC 2.5.1.16). Genes: speE (SAMN02745215_01285, A0A1M7SXV9), speE (SAMN02745215_04922, A0A1M7UX34)
  S-adenosyl 3-(methylsulfanyl)propylamine + putrescine = S-methyl-5'-thioadenosine + spermidine + H(+) [RHEA:12721]
